A KEGG organism pathway
Organism: Nocardioides aromaticivorans (Prokaryotes > Bacteria > Actinomycetota > Nocardioides)
The steps and any description are KEGG's general ones. This genome's genes are matched to them by orthology.

## Reactions
- D-Arginine => D-Ornithine. D-Arginine + H2O <=> D-Ornithine + Urea (R02458, EC 3.5.3.10). Catalysed by guanidinobutyrase / D-arginase: speB (CFH99_07400).
- L-Alanine <=> D-Alanine (R00401, EC 5.1.1.1). Catalysed by alanine racemase: alr (CFH99_19515).
- D-Alanine => D-Alanyl-D-alanine. ATP + 2 D-Alanine <=> ADP + Orthophosphate + D-Alanyl-D-alanine (R01150, EC 6.3.2.4). Catalysed by D-alanine-D-alanine ligase: CFH99_17255.
- L-Aspartate <=> D-Aspartate (R00491, EC 5.1.1.13). Catalysed by aspartate racemase: CFH99_20455.
- D-Glutamine => D-Glutamate. D-Glutamine + H2O <=> D-Glutamate + Ammonia (R01579, EC 3.5.1.2). Catalysed by glutaminase: glsA (CFH99_23085); phosphoribosylformylglycinamidine synthase subunit PurQ / glutaminase: CFH99_21030.
- D-Glutamate => UDP-N-acetylmuramoyl-L-alanyl-D-glutamate. ATP + UDP-N-acetylmuramoyl-L-alanine + D-Glutamate <=> ADP + Orthophosphate + UDP-N-acetylmuramoyl-L-alanyl-D-glutamate (R02783, EC 6.3.2.9). Catalysed by UDP-N-acetylmuramoylalanine--D-glutamate ligase: CFH99_10720.
- N-Acetyl-D-glutamate <=> N-Acetyl-L-glutamate (R13097, EC 5.1.1.25). Catalysed by L-Ala-D/L-Glu epimerase / N-acetyl-D-glutamate racemase: CFH99_20120.
- L-Glutamate <=> D-Glutamate (R00260, EC 5.1.1.3). Catalysed by glutamate racemase: CFH99_07575.
- LL-2,6-Diaminoheptanedioate <=> meso-2,6-Diaminoheptanedioate (R02735, EC 5.1.1.7). Catalysed by diaminopimelate epimerase: CFH99_05660.
- meso-2,6-Diaminoheptanedioate => L-Lysine. meso-2,6-Diaminoheptanedioate <=> L-Lysine + CO2 (R00451, EC 4.1.1.20). Catalysed by diaminopimelate decarboxylase: lysA (CFH99_09785).

This pathway is D-Amino acid metabolism - Nocardioides aromaticivorans.
KEGG pathway naro00470
Class: Metabolism > Metabolism of other amino acids
